Selenocompound metabolism - Roseinatronobacter sp. S2
KEGG pathway pbae00450
Organism: Roseinatronobacter sp. S2 (Prokaryotes > Bacteria > Alphaproteobacteria > Roseinatronobacter)
Projected from a reference pathway through KEGG orthologs, so not all of it need apply to this organism.
Class: Metabolism > Metabolism of other amino acids

[Reactions]
  L-Selenocysteine => L-Alanine + Hydrogen selenide. L-Selenocysteine + Reduced acceptor <=> Hydrogen selenide + L-Alanine + Acceptor (R03599, EC 4.4.1.16). Catalysed by cysteine desulfurase / selenocysteine lyase: P8S53_14250.
  Selenate => Adenylyl selenate. ATP + Selenate <=> Diphosphate + Adenylyl selenate (R04929, EC 2.7.7.4). Catalysed by bifunctional enzyme CysN/CysC: cysN (P8S53_11545); sulfate adenylyltransferase subunit 2: cysD (P8S53_11550).
  L-Selenocystathionine => Selenohomocysteine. L-Selenocystathionine + H2O <=> Selenohomocysteine + Ammonia + Pyruvate (R04941, EC 4.4.1.13). Catalysed by cysteine-S-conjugate beta-lyase: P8S53_05010; cysteine-S-conjugate beta-lyase: P8S53_01490.
  Selenohomocysteine => L-Selenomethionine. Selenohomocysteine + 5-Methyltetrahydropteroyltri-L-glutamate <=> L-Selenomethionine + Tetrahydropteroyltri-L-glutamate (R09365, EC 2.1.1.13). Catalysed by 5-methyltetrahydrofolate--homocysteine methyltransferase: bmt (P8S53_03355), P8S53_07875.
  L-Selenomethionine => Methaneselenol. L-Selenomethionine + H2O <=> Methaneselenol + Ammonia + 2-Oxobutanoate (R04770, EC 4.4.1.11). Catalysed by methionine-gamma-lyase: P8S53_15865.
  L-Selenomethionine => Selenomethionyl-tRNA(Met). ATP + L-Selenomethionine + tRNA(Met) <=> AMP + Diphosphate + Selenomethionyl-tRNA(Met) (R04773, EC 6.1.1.10). Catalysed by methionyl-tRNA synthetase: metG (P8S53_14565).
  Selenite => Hydrogen selenide. Hydrogen selenide + 3 NADP+ + 3 H2O <=> Selenite + 3 NADPH + 5 H+ (R03596, EC 1.8.1.9). Catalysed by thioredoxin reductase (NADPH): trxB (P8S53_11695).
  Methylselenic acid => Methaneselenol. 2 NADPH + 2 H+ + Methylselenic acid <=> 2 NADP+ + 2 H2O + Methaneselenol (R09372, EC 1.8.1.9). Catalysed by thioredoxin reductase (NADPH): trxB.
